# Lipid metabolism > sphingolipid biosynthesis > sphingolipid fatty acid 2-hydroxylase (FAH)

Organism: Actinidia chinensis
Source: MapMan bin assignment (PLAZA 5.0)

Genes assigned to this bin (2):
- Actinidia13458
- Actinidia31371

Identifier: 5.4.11
Parent bin: Lipid metabolism > sphingolipid biosynthesis
